Organism: Eucalyptus grandis
Source: MapMan bin assignment (MapMan 3, Phytozome 201)

Genes assigned to this bin (1):
- EUGRSUZ_D01117

MapMan bin: protein > synthesis > ribosomal protein > prokaryotic > mitochondrion > 30S subunit > S2
Identifier: 29.2.1.1.2.1.2
Parent bin: protein > synthesis > ribosomal protein > prokaryotic > mitochondrion > 30S subunit
